phosphopantothenate biosynthesis I

Organism: Cucumis sativus
Source: CucumberCyc enzyme list, placed on PMN pathways by enzyme name (computationally predicted pathway/genome database)

Identifier: PANTO-PWY
Synonyms: vitamin B5 biosynthesis
Pathway class: Phosphopantothenate Biosynthesis
Linked pathways: β-alanine -> β Alanine Biosynthesis; (R)-4'-phosphopantothenate -> coenzyme A biosynthesis I (prokaryotic); L-valine -> L-valine biosynthesis; (R)-4'-phosphopantothenate -> coenzyme A biosynthesis I (prokaryotic); 3-methyl-2-oxobutanoate -> L-valine biosynthesis
Evidence in the reference record: experimental

Summary (from the reference record of this pathway):
Pantothenate (vitamin B5) is the universal precursor for the synthesis of the 4'-phosphopantetheine moiety of coenzyme A and acyl carrier protein. Only plants and microorganisms can synthesize pantothenate de novo. In contrast to the bacterial biosynthesis of pantothenate (phosphopantothenate biosynthesis I), plant pathways for pantothenate formation are incomplete. Feeding studies in Pisum sativum leaf discs support the existence of a similar biosynthesis pathway of pantothenate via pantoate: when fed with [14C]valine, the radiolabel was incorporated into α-oxoisovalerate, oxopantoate and pantoate. A number of enzymes involved in pantothenate biosynthesis have recently been studied in Arabidopsis through complementation experiments using E.coli pantothenate biosynthetic mutants [PMID 14675432]. The origin of plant β-alanine is uncertain but appears to be different from that of bacteria which synthesize it from L-aspartate. Instead plants seem to produce β-alanine from a variety of other sources, like polyamines, uracil and propionate (see β-alanine biosynthesis II).

Steps:
1. a 5,10-methylenetetrahydrofolate + 3-methyl-2-oxobutanoate + H2O => 2-dehydropantoate + a tetrahydrofolate (EC 2.1.2.11; 3-CH3-2-OXOBUTANOATE-OH-CH3-XFER-RXN)
   enzyme: 3-methyl-2-oxobutanoate hydroxymethyltransferase, encoded by Cucsa.078360
2. 2-dehydropantoate + NADPH + H+ => (R)-pantoate + NADP+ (EC 1.1.1.169; 2-DEHYDROPANTOATE-REDUCT-RXN)
   no enzyme is linked to this step in the database
3. β-alanine + (R)-pantoate + ATP => H+ + (R)-pantothenate + diphosphate + AMP (EC 6.3.2.1; PANTOATE-BETA-ALANINE-LIG-RXN)
   enzyme: pantothenate synthetase, encoded by Cucsa.140230, Cucsa.184310
4. (R)-pantothenate + ATP => H+ + (R)-4'-phosphopantothenate + ADP (EC 2.7.1.33; PANTOTHENATE-KIN-RXN)
   enzyme: pantothenate kinase, encoded by Cucsa.098450, Cucsa.286100

Genes (5): Cucsa.078360, Cucsa.140230, Cucsa.184310, Cucsa.098450, Cucsa.286100
